Pathway: DNA replication - Leifsonia shinshuensis
KEGG pathway lse03030
Organism: Leifsonia shinshuensis (Prokaryotes > Bacteria > Actinomycetota > Leifsonia)
Projected from a reference pathway through KEGG orthologs, so not all of it need apply to this organism.
Only part of this genome's gene assignments is listed here.
Class: Genetic Information Processing > Replication and repair

Genes
* ligA (F1C12_04480): NAD-dependent DNA ligase LigA [K01972; EC 6.5.1.2]
* dnaB (F1C12_14610): replicative DNA helicase [K02314; EC 5.6.2.3]
* F1C12_03320: DNA primase [K02316; EC 2.7.7.101]
* polA (F1C12_02555): DNA polymerase I [K02335; EC 2.7.7.7]
* F1C12_03460: bifunctional 3'-5' exonuclease/DNA polymerase [K02335; EC 2.7.7.7]
* dnaE (F1C12_01430): DNA polymerase III subunit alpha [K02337; EC 2.7.7.7]
* F1C12_14505: DNA polymerase III subunit beta [K02338; EC 2.7.7.7]
* F1C12_08495: DNA polymerase III subunit delta' [K02341; EC 2.7.7.7]
* F1C12_00365: DNA polymerase III subunit epsilon [K02342; EC 2.7.7.7]
* F1C12_02790: 3'-5' exonuclease [K02342; EC 2.7.7.7]
* F1C12_08650: DNA polymerase III subunit gamma and tau [K02343; EC 2.7.7.7]
* F1C12_01455: ribonuclease HI family protein [K03469; EC 3.1.26.4]
* F1C12_04640: ribonuclease HII [K03470; EC 3.1.26.4]
* F1C12_15415: ATP-dependent DNA ligase [K10747; EC 6.5.1.1, 6.5.1.6, 6.5.1.7]
